Protein translocation > mitochondrion > inner mitochondrion membrane TIM22 insertion system > component Tim22
Medicago truncatula, MapMan bin assignment (PLAZA 5.0)

Identifier: 23.2.4.1
Parent bin: Protein translocation > mitochondrion > inner mitochondrion membrane TIM22 insertion system

Genes assigned to this bin (2):
- Medtr4g077950
- Medtr2g070380
